Siroheme biosynthesis in Trebonia kvetii

Class: Porphyrin-containing compound metabolism. Proteins placed by automatic annotation (unreviewed entries).

Sub-pathway: sirohydrochlorin from precorrin-2
Step 1 of 1: precorrin-2 dehydrogenase (EC 1.3.1.76). Genes: cobA (EAS64_41770, A0A6P2BQP7)
  precorrin-2 + NAD(+) = sirohydrochlorin + NADH + 2 H(+) [RHEA:15613]
